Organism: Rubripirellula lacrimiformis K22.7, genome GCF_007741535.1 (Planctomycetota); 7 of 12 orthologous groups of one pathway present.

- ribA, GTP cyclohydrolase II (COG0807; EC 3.5.4.25): K227x_RS29125 (WP_145176445.1, 402 aa)
- RibD1, Diaminohydroxyphosphoribosylaminopyrimidine deaminase (COG0117; EC 3.5.4.26): K227x_RS05570 (WP_246146565.1, 372 aa)
- RibD2, 5-amino-6-(5-phosphoribosylamino)uracil reductase (COG1985; EC 1.1.1.193): K227x_RS05570 (WP_246146565.1, 372 aa)
- RibB, 3,4-dihydroxy-2-butanone 4-phosphate synthase (COG0108; EC 4.1.99.12): K227x_RS29125 (WP_145176445.1, 402 aa)
- RibE, 6,7-dimethyl-8-ribityllumazine synthase (COG0054; EC 2.5.1.78): K227x_RS16940 (WP_246145866.1, 176 aa)
- RibC, Riboflavin synthase (COG0307; EC 2.5.1.9): K227x_RS21890 (WP_145178271.1, 198 aa)
- RibF1, FAD synthase (COG0196; EC 2.7.7.2): K227x_RS04195 (WP_246146495.1, 344 aa)
Not found in this genome: gch3 (COG2429), ArfB (COG1402), RibCA (COG1731), RifK (COG1339), RibL (COG0615)

Pathway or system: Riboflavin/FAD biosynthesis.
